Phenylalanine metabolism - Corynebacterium maris
KEGG pathway cmd00360
Organism: Corynebacterium maris (Prokaryotes > Bacteria > Actinomycetota > Corynebacterium)
Projected from a reference pathway through KEGG orthologs, so not all of it need apply to this organism.
Class: Metabolism > Amino acid metabolism

Phenylacetate degradation, phenylaxetate => acetyl-CoA/succinyl-CoA (module M00878, partly present):
Step 1: Phenylacetic acid => Phenylacetyl-CoA. ATP + Phenylacetic acid + CoA <=> AMP + Diphosphate + Phenylacetyl-CoA (R02539, EC 6.2.1.30). Catalysed by phenylacetate-CoA ligase: B841_12410.
Step 2: Phenylacetyl-CoA => 2-(1,2-Epoxy-1,2-dihydrophenyl)acetyl-CoA. Phenylacetyl-CoA + Oxygen + NADPH + H+ <=> 2-(1,2-Epoxy-1,2-dihydrophenyl)acetyl-CoA + H2O + NADP+ (R09838, EC 1.14.13.149). Catalysed by ring-1,2-phenylacetyl-CoA epoxidase subunit PaaA: paaA (B841_12425); ring-1,2-phenylacetyl-CoA epoxidase subunit PaaB: paaB (B841_12430); ring-1,2-phenylacetyl-CoA epoxidase subunit PaaC: B841_12435; ring-1,2-phenylacetyl-CoA epoxidase subunit PaaD: B841_12440; ring-1,2-phenylacetyl-CoA epoxidase subunit PaaE: B841_12445.
Step 3: 2-(1,2-Epoxy-1,2-dihydrophenyl)acetyl-CoA => 2-Oxepin-2(3H)-ylideneacetyl-CoA. Reaction R09837. No gene is listed for this step.
Step 4: 2-Oxepin-2(3H)-ylideneacetyl-CoA => 3-Oxo-5,6-dehydrosuberyl-CoA semialdehyde. 2-Oxepin-2(3H)-ylideneacetyl-CoA + H2O <=> 3-Oxo-5,6-dehydrosuberyl-CoA semialdehyde (R09836, EC 3.3.2.12). Catalysed by oxepin-CoA hydrolase / 3-oxo-5,6-dehydrosuberyl-CoA semialdehyde dehydrogenase: B841_12475.
Step 5: 3-Oxo-5,6-dehydrosuberyl-CoA semialdehyde => 3-Oxo-5,6-dehydrosuberyl-CoA. 3-Oxo-5,6-dehydrosuberyl-CoA semialdehyde + NADP+ + H2O <=> 3-Oxo-5,6-dehydrosuberyl-CoA + NADPH + H+ (R09820, EC 1.2.1.91). Catalysed by oxepin-CoA hydrolase / 3-oxo-5,6-dehydrosuberyl-CoA semialdehyde dehydrogenase: B841_12475.
Step 6: 3-Oxo-5,6-dehydrosuberyl-CoA => 5-Carboxy-2-pentenoyl-CoA. Reaction R09839. No gene is listed for this step.
Step 7: 5-Carboxy-2-pentenoyl-CoA => (3S)-3-Hydroxyadipyl-CoA. Reaction R06942. No gene is listed for this step.
Step 8: (3S)-3-Hydroxyadipyl-CoA => 3-Oxoadipyl-CoA. (3S)-3-Hydroxyadipyl-CoA + NAD+ <=> 3-Oxoadipyl-CoA + NADH + H+ (R06941, EC 1.1.1.157). Catalysed by 3-hydroxybutyryl-CoA dehydrogenase: B841_12465.
Step 9: 3-Oxoadipyl-CoA => Succinyl-CoA. Reaction R00829. No gene is listed for this step.

Further reactions:
trans-Cinnamate => cis-3-(3-Carboxyethenyl)-3,5-cyclohexadiene-1,2-diol. trans-Cinnamate + Oxygen + NADH + H+ <=> cis-3-(3-Carboxyethenyl)-3,5-cyclohexadiene-1,2-diol + NAD+ (R06783, EC 1.14.12.19). Catalysed by 3-phenylpropionate/trans-cinnamate dioxygenase ferredoxin reductase component: B841_09420; 3-phenylpropionate/trans-cinnamate dioxygenase ferredoxin component: B841_10280.
Phenylpropanoate => cis-3-(Carboxy-ethyl)-3,5-cyclo-hexadiene-1,2-diol. Phenylpropanoate + Oxygen + NADH + H+ <=> cis-3-(Carboxy-ethyl)-3,5-cyclo-hexadiene-1,2-diol + NAD+ (R06782, EC 1.14.12.19). Catalysed by 3-phenylpropionate/trans-cinnamate dioxygenase ferredoxin reductase component: B841_09420; 3-phenylpropionate/trans-cinnamate dioxygenase ferredoxin component: B841_10280.
Phenylacetyl-CoA => Phenylacetic acid. Phenylacetyl-CoA + H2O <=> Phenylacetic acid + CoA (R09840, EC 3.1.2.-). Catalysed by acyl-CoA thioesterase: B841_12420.
Phenylpyruvate <=> L-Phenylalanine. L-Phenylalanine + 2-Oxoglutarate <=> Phenylpyruvate + L-Glutamate (R00694, EC 2.6.1.9). Catalysed by histidinol-phosphate aminotransferase: B841_01250, B841_08525.
D-Phenylalanine => Phenylpyruvate. D-Phenylalanine + H2O + Quinone <=> Phenylpyruvate + Ammonia + Hydroquinone (R01374, EC 1.4.5.1). Catalysed by D-amino-acid dehydrogenase: B841_08435.
2-Phenylacetamide => Phenylacetic acid. 2-Phenylacetamide + H2O <=> Phenylacetic acid + Ammonia (R02540, EC 3.5.1.4). Catalysed by amidase: B841_02395, B841_12100.
